# Redox homeostasis > ascorbate-based redox regulation > ascorbate metabolism > L-galactose biosynthesis pathway > L-galactose dehydrogenase (GalDH)

Organism: Lotus japonicus
Source: MapMan bin assignment (MapMan store resource 543)

Genes assigned to this bin (1):
- lotjagi4g1v0042900

Identifier: 10.5.8.1.7
Parent bin: Redox homeostasis > ascorbate-based redox regulation > ascorbate metabolism > L-galactose biosynthesis pathway
